# Protein biosynthesis > aminoacyl-tRNA synthetase activities > phenylalanine-tRNA ligase heterodimer > subunit alpha

Organism: Carica papaya
Source: MapMan bin assignment (PLAZA 5.0)

Genes assigned to this bin (1):
- Cpa.g.sc62.152

Identifier: 17.2.16.1
Parent bin: Protein biosynthesis > aminoacyl-tRNA synthetase activities > phenylalanine-tRNA ligase heterodimer
